Tetrahydrofolate interconversion in Roseivirga misakiensis

Class: One-carbon metabolism. Proteins placed by automatic annotation (unreviewed entries).

Member: glycine hydroxymethyltransferase (EC 2.1.2.1). Genes: glyA (BFP71_05190, A0A1E5T6R4)
  (6R)-5,10-methylene-5,6,7,8-tetrahydrofolate + glycine + H2O = (6S)-5,6,7,8-tetrahydrofolate + L-serine [RHEA:15481]
Member: methylenetetrahydrofolate reductase (NADH) (EC 1.5.1.54); methylenetetrahydrofolate reductase [NAD(P)H] (EC 1.5.1.20). Genes: BFP71_15550 (A0A1E5T0D9)
  (6S)-5-methyl-5,6,7,8-tetrahydrofolate + NAD(+) = (6R)-5,10-methylene-5,6,7,8-tetrahydrofolate + NADH + H(+) [RHEA:19821]
Member: formate--tetrahydrofolate ligase (EC 6.3.4.3). Genes: fhs (BFP71_15670, A0A1E5T0J7)
  (6S)-5,6,7,8-tetrahydrofolate + formate + ATP = (6R)-10-formyltetrahydrofolate + ADP + phosphate [RHEA:20221]
Member: methylenetetrahydrofolate dehydrogenase (NADP(+)) (EC 1.5.1.5); methenyltetrahydrofolate cyclohydrolase (EC 3.5.4.9). Genes: folD (BFP71_06070, A0A1E5T336)
  (6R)-5,10-methylene-5,6,7,8-tetrahydrofolate + NADP(+) = (6R)-5,10-methenyltetrahydrofolate + NADPH [RHEA:22812]
  (6R)-5,10-methenyltetrahydrofolate + H2O = (6R)-10-formyltetrahydrofolate + H(+) [RHEA:23700]
